Organism: Trifolium pratense
Source: PlantRegMap
Method: promoter motif matches that lie in conserved elements or pass the FunTFBS conservation filter

Targets with a functional binding site (FunTFBS) (286):
Tp57577_TGAC_v2_gene519, Tp57577_TGAC_v2_gene28002, Tp57577_TGAC_v2_gene25411, Tp57577_TGAC_v2_gene21161, Tp57577_TGAC_v2_gene14703, Tp57577_TGAC_v2_gene23131, Tp57577_TGAC_v2_gene18810, Tp57577_TGAC_v2_gene11885, Tp57577_TGAC_v2_gene9356, Tp57577_TGAC_v2_gene6549, Tp57577_TGAC_v2_gene32723, Tp57577_TGAC_v2_gene22839, Tp57577_TGAC_v2_gene18415, Tp57577_TGAC_v2_gene6490, Tp57577_TGAC_v2_gene28672, Tp57577_TGAC_v2_gene14142, Tp57577_TGAC_v2_gene18647, Tp57577_TGAC_v2_gene22920, Tp57577_TGAC_v2_gene21351, Tp57577_TGAC_v2_gene26757, Tp57577_TGAC_v2_gene17037, Tp57577_TGAC_v2_gene35046, Tp57577_TGAC_v2_gene12786, Tp57577_TGAC_v2_gene11682, Tp57577_TGAC_v2_gene12520,
Tp57577_TGAC_v2_gene38655, Tp57577_TGAC_v2_gene24586, Tp57577_TGAC_v2_gene17603, Tp57577_TGAC_v2_gene2666, Tp57577_TGAC_v2_gene23189, Tp57577_TGAC_v2_gene37532, Tp57577_TGAC_v2_gene25186, Tp57577_TGAC_v2_gene29164, Tp57577_TGAC_v2_gene1136, Tp57577_TGAC_v2_gene30709, Tp57577_TGAC_v2_gene17870, Tp57577_TGAC_v2_gene7812, Tp57577_TGAC_v2_gene20288, Tp57577_TGAC_v2_gene38599, Tp57577_TGAC_v2_gene11598, Tp57577_TGAC_v2_gene31170, Tp57577_TGAC_v2_gene4877, Tp57577_TGAC_v2_gene18562, Tp57577_TGAC_v2_gene32727, Tp57577_TGAC_v2_gene1836, Tp57577_TGAC_v2_gene34568, Tp57577_TGAC_v2_gene13971, Tp57577_TGAC_v2_gene2876, Tp57577_TGAC_v2_gene16902, Tp57577_TGAC_v2_gene25170,
Tp57577_TGAC_v2_gene11737, Tp57577_TGAC_v2_gene4389, Tp57577_TGAC_v2_gene15608, Tp57577_TGAC_v2_gene35548, Tp57577_TGAC_v2_gene9053, Tp57577_TGAC_v2_gene2074, Tp57577_TGAC_v2_gene11147, Tp57577_TGAC_v2_gene12935, Tp57577_TGAC_v2_gene4657, Tp57577_TGAC_v2_gene36932, Tp57577_TGAC_v2_gene30154, Tp57577_TGAC_v2_gene24178, Tp57577_TGAC_v2_gene20083, Tp57577_TGAC_v2_gene12665, Tp57577_TGAC_v2_gene4775, Tp57577_TGAC_v2_gene9778, Tp57577_TGAC_v2_gene5930, Tp57577_TGAC_v2_gene8981, Tp57577_TGAC_v2_gene9075, Tp57577_TGAC_v2_gene11799, Tp57577_TGAC_v2_gene17382, Tp57577_TGAC_v2_gene18868, Tp57577_TGAC_v2_gene38173, Tp57577_TGAC_v2_gene35624, Tp57577_TGAC_v2_gene20771,
Tp57577_TGAC_v2_gene15307, Tp57577_TGAC_v2_gene14968, Tp57577_TGAC_v2_gene14352, Tp57577_TGAC_v2_gene1116, Tp57577_TGAC_v2_gene29559, Tp57577_TGAC_v2_gene32707, Tp57577_TGAC_v2_gene1407, Tp57577_TGAC_v2_gene26001, Tp57577_TGAC_v2_gene38626, Tp57577_TGAC_v2_gene23758, Tp57577_TGAC_v2_gene8183, Tp57577_TGAC_v2_gene26469, Tp57577_TGAC_v2_gene6748, Tp57577_TGAC_v2_gene2959, Tp57577_TGAC_v2_gene34652, Tp57577_TGAC_v2_gene5727, Tp57577_TGAC_v2_gene2221, Tp57577_TGAC_v2_gene27177, Tp57577_TGAC_v2_gene27945, Tp57577_TGAC_v2_gene5259, Tp57577_TGAC_v2_gene14356, Tp57577_TGAC_v2_gene31484, Tp57577_TGAC_v2_gene15274, Tp57577_TGAC_v2_gene11585, Tp57577_TGAC_v2_gene37981,
Tp57577_TGAC_v2_gene6837, Tp57577_TGAC_v2_gene17717, Tp57577_TGAC_v2_gene33294, Tp57577_TGAC_v2_gene4272, Tp57577_TGAC_v2_gene33648, Tp57577_TGAC_v2_gene37838, Tp57577_TGAC_v2_gene9168, Tp57577_TGAC_v2_gene24445, Tp57577_TGAC_v2_gene28947, Tp57577_TGAC_v2_gene5453, Tp57577_TGAC_v2_gene15758, Tp57577_TGAC_v2_gene24858, Tp57577_TGAC_v2_gene14009, Tp57577_TGAC_v2_gene19457, Tp57577_TGAC_v2_gene1355, Tp57577_TGAC_v2_gene25480, Tp57577_TGAC_v2_gene32657, Tp57577_TGAC_v2_gene34802, Tp57577_TGAC_v2_gene14055, Tp57577_TGAC_v2_gene23206, Tp57577_TGAC_v2_gene10039, Tp57577_TGAC_v2_gene10584, Tp57577_TGAC_v2_gene9313, Tp57577_TGAC_v2_gene6562, Tp57577_TGAC_v2_gene15705,
Tp57577_TGAC_v2_gene17553, Tp57577_TGAC_v2_gene17656, Tp57577_TGAC_v2_gene2932, Tp57577_TGAC_v2_gene24664, Tp57577_TGAC_v2_gene34735, Tp57577_TGAC_v2_gene19517, Tp57577_TGAC_v2_gene30883, Tp57577_TGAC_v2_gene14082, Tp57577_TGAC_v2_gene20001, Tp57577_TGAC_v2_gene37281, Tp57577_TGAC_v2_gene15592, Tp57577_TGAC_v2_gene24189, Tp57577_TGAC_v2_gene32814, Tp57577_TGAC_v2_gene10321, Tp57577_TGAC_v2_gene22366, Tp57577_TGAC_v2_gene3658, Tp57577_TGAC_v2_gene2499, Tp57577_TGAC_v2_gene3084, Tp57577_TGAC_v2_gene27077, Tp57577_TGAC_v2_gene12522, Tp57577_TGAC_v2_gene30807, Tp57577_TGAC_v2_gene38703, Tp57577_TGAC_v2_gene5350, Tp57577_TGAC_v2_gene36696, Tp57577_TGAC_v2_gene32178,
Tp57577_TGAC_v2_gene33769, Tp57577_TGAC_v2_gene15769, Tp57577_TGAC_v2_gene5535, Tp57577_TGAC_v2_gene16958, Tp57577_TGAC_v2_gene3571, Tp57577_TGAC_v2_gene26161, Tp57577_TGAC_v2_gene27480, Tp57577_TGAC_v2_gene32663, Tp57577_TGAC_v2_gene2415, Tp57577_TGAC_v2_gene19999, Tp57577_TGAC_v2_gene5323, Tp57577_TGAC_v2_gene11742, Tp57577_TGAC_v2_gene2490, Tp57577_TGAC_v2_gene6488, Tp57577_TGAC_v2_gene19279, Tp57577_TGAC_v2_gene11874, Tp57577_TGAC_v2_gene16405, Tp57577_TGAC_v2_gene33573, Tp57577_TGAC_v2_gene1336, Tp57577_TGAC_v2_gene30356, Tp57577_TGAC_v2_gene12046, Tp57577_TGAC_v2_gene12711, Tp57577_TGAC_v2_gene32764, Tp57577_TGAC_v2_gene19452, Tp57577_TGAC_v2_gene17458,
Tp57577_TGAC_v2_gene38453, Tp57577_TGAC_v2_gene33221, Tp57577_TGAC_v2_gene5231, Tp57577_TGAC_v2_gene14403, Tp57577_TGAC_v2_gene2532, Tp57577_TGAC_v2_gene27932, Tp57577_TGAC_v2_gene31314, Tp57577_TGAC_v2_gene38976, Tp57577_TGAC_v2_gene16630, Tp57577_TGAC_v2_gene25857, Tp57577_TGAC_v2_gene34874, Tp57577_TGAC_v2_gene38932, Tp57577_TGAC_v2_gene20058, Tp57577_TGAC_v2_gene25982, Tp57577_TGAC_v2_gene26623, Tp57577_TGAC_v2_gene37192, Tp57577_TGAC_v2_gene24613, Tp57577_TGAC_v2_gene20034, Tp57577_TGAC_v2_gene21777, Tp57577_TGAC_v2_gene4742, Tp57577_TGAC_v2_gene20943, Tp57577_TGAC_v2_gene38098, Tp57577_TGAC_v2_gene30052, Tp57577_TGAC_v2_gene10397, Tp57577_TGAC_v2_gene1613,
Tp57577_TGAC_v2_gene32914, Tp57577_TGAC_v2_gene34520, Tp57577_TGAC_v2_gene25311, Tp57577_TGAC_v2_gene1087, Tp57577_TGAC_v2_gene35657, Tp57577_TGAC_v2_gene16813, Tp57577_TGAC_v2_gene24890, Tp57577_TGAC_v2_gene21523, Tp57577_TGAC_v2_gene37457, Tp57577_TGAC_v2_gene14017, Tp57577_TGAC_v2_gene33697, Tp57577_TGAC_v2_gene31800, Tp57577_TGAC_v2_gene32165, Tp57577_TGAC_v2_gene7740, Tp57577_TGAC_v2_gene25685, Tp57577_TGAC_v2_gene16301, Tp57577_TGAC_v2_gene34175, Tp57577_TGAC_v2_gene33124, Tp57577_TGAC_v2_gene33352, Tp57577_TGAC_v2_gene31179, Tp57577_TGAC_v2_gene37344, Tp57577_TGAC_v2_gene37082, Tp57577_TGAC_v2_gene6855, Tp57577_TGAC_v2_gene11591, Tp57577_TGAC_v2_gene28967,
Tp57577_TGAC_v2_gene2441, Tp57577_TGAC_v2_gene34827, Tp57577_TGAC_v2_gene23482, Tp57577_TGAC_v2_gene29082, Tp57577_TGAC_v2_gene11541, Tp57577_TGAC_v2_gene36885, Tp57577_TGAC_v2_gene32121, Tp57577_TGAC_v2_gene17699, Tp57577_TGAC_v2_gene32901, Tp57577_TGAC_v2_gene24766, Tp57577_TGAC_v2_gene19405, Tp57577_TGAC_v2_gene7782, Tp57577_TGAC_v2_gene9357, Tp57577_TGAC_v2_gene10525, Tp57577_TGAC_v2_gene15690, Tp57577_TGAC_v2_gene13984, Tp57577_TGAC_v2_gene6751, Tp57577_TGAC_v2_gene21277, Tp57577_TGAC_v2_gene18882, Tp57577_TGAC_v2_gene14532, Tp57577_TGAC_v2_gene29991, Tp57577_TGAC_v2_gene4773, Tp57577_TGAC_v2_gene14111, Tp57577_TGAC_v2_gene4761, Tp57577_TGAC_v2_gene16565,
Tp57577_TGAC_v2_gene21936, Tp57577_TGAC_v2_gene31420, Tp57577_TGAC_v2_gene14864, Tp57577_TGAC_v2_gene10754, Tp57577_TGAC_v2_gene16127, Tp57577_TGAC_v2_gene1401, Tp57577_TGAC_v2_gene27866, Tp57577_TGAC_v2_gene11600, Tp57577_TGAC_v2_gene13988, Tp57577_TGAC_v2_gene8292, Tp57577_TGAC_v2_gene25321, Tp57577_TGAC_v2_gene4700, Tp57577_TGAC_v2_gene5869, Tp57577_TGAC_v2_gene11728, Tp57577_TGAC_v2_gene39663, Tp57577_TGAC_v2_gene12972, Tp57577_TGAC_v2_gene4855, Tp57577_TGAC_v2_gene31154, Tp57577_TGAC_v2_gene37726, Tp57577_TGAC_v2_gene4404, Tp57577_TGAC_v2_gene38706, Tp57577_TGAC_v2_gene6405, Tp57577_TGAC_v2_gene18855, Tp57577_TGAC_v2_gene2892, Tp57577_TGAC_v2_gene30541,
Tp57577_TGAC_v2_gene4839, Tp57577_TGAC_v2_gene24457, Tp57577_TGAC_v2_gene18307, Tp57577_TGAC_v2_gene13089, Tp57577_TGAC_v2_gene32744, Tp57577_TGAC_v2_gene10228, Tp57577_TGAC_v2_gene3113, Tp57577_TGAC_v2_gene38345, Tp57577_TGAC_v2_gene3572, Tp57577_TGAC_v2_gene33602, Tp57577_TGAC_v2_gene25688

Targets with a motif in a conserved element (676):
Tp57577_TGAC_v2_gene5532, Tp57577_TGAC_v2_gene8906, Tp57577_TGAC_v2_gene10345, Tp57577_TGAC_v2_gene7545, Tp57577_TGAC_v2_gene3533, Tp57577_TGAC_v2_gene28543, Tp57577_TGAC_v2_gene38339, Tp57577_TGAC_v2_gene31792, Tp57577_TGAC_v2_gene16413, Tp57577_TGAC_v2_gene2887, Tp57577_TGAC_v2_gene29026, Tp57577_TGAC_v2_gene4551, Tp57577_TGAC_v2_gene38167, Tp57577_TGAC_v2_gene32864, Tp57577_TGAC_v2_gene34755, Tp57577_TGAC_v2_gene12997, Tp57577_TGAC_v2_gene1430, Tp57577_TGAC_v2_gene27094, Tp57577_TGAC_v2_gene24984, Tp57577_TGAC_v2_gene21201, Tp57577_TGAC_v2_gene8626, Tp57577_TGAC_v2_gene26761, Tp57577_TGAC_v2_gene13067, Tp57577_TGAC_v2_gene30050, Tp57577_TGAC_v2_gene31677,
Tp57577_TGAC_v2_gene18560, Tp57577_TGAC_v2_gene19596, Tp57577_TGAC_v2_gene14913, Tp57577_TGAC_v2_gene32351, Tp57577_TGAC_v2_gene37868, Tp57577_TGAC_v2_gene23570, Tp57577_TGAC_v2_gene24117, Tp57577_TGAC_v2_gene33580, Tp57577_TGAC_v2_gene37045, Tp57577_TGAC_v2_gene5962, Tp57577_TGAC_v2_gene13463, Tp57577_TGAC_v2_gene20986, Tp57577_TGAC_v2_gene34145, Tp57577_TGAC_v2_gene2574, Tp57577_TGAC_v2_gene32693, Tp57577_TGAC_v2_gene12643, Tp57577_TGAC_v2_gene1520, Tp57577_TGAC_v2_gene2145, Tp57577_TGAC_v2_gene37415, Tp57577_TGAC_v2_gene11904, Tp57577_TGAC_v2_gene35631, Tp57577_TGAC_v2_gene37597, Tp57577_TGAC_v2_gene9710, Tp57577_TGAC_v2_gene25865, Tp57577_TGAC_v2_gene30168,
Tp57577_TGAC_v2_gene10490, Tp57577_TGAC_v2_gene31135, Tp57577_TGAC_v2_gene9922, Tp57577_TGAC_v2_gene39564, Tp57577_TGAC_v2_gene9412, Tp57577_TGAC_v2_gene21209, Tp57577_TGAC_v2_gene22994, Tp57577_TGAC_v2_gene29706, Tp57577_TGAC_v2_gene3779, Tp57577_TGAC_v2_gene18016, Tp57577_TGAC_v2_gene1766, Tp57577_TGAC_v2_gene1446, Tp57577_TGAC_v2_gene12543, Tp57577_TGAC_v2_gene10366, Tp57577_TGAC_v2_gene15168, Tp57577_TGAC_v2_gene27747, Tp57577_TGAC_v2_gene37587, Tp57577_TGAC_v2_gene24056, Tp57577_TGAC_v2_gene35709, Tp57577_TGAC_v2_gene14558, Tp57577_TGAC_v2_gene24324, Tp57577_TGAC_v2_gene24874, Tp57577_TGAC_v2_gene13558, Tp57577_TGAC_v2_gene22957, Tp57577_TGAC_v2_gene28202,
Tp57577_TGAC_v2_gene4031, Tp57577_TGAC_v2_gene21654, Tp57577_TGAC_v2_gene9020, Tp57577_TGAC_v2_gene36802, Tp57577_TGAC_v2_gene14192, Tp57577_TGAC_v2_gene37153, Tp57577_TGAC_v2_gene10083, Tp57577_TGAC_v2_gene38810, Tp57577_TGAC_v2_gene16589, Tp57577_TGAC_v2_gene12506, Tp57577_TGAC_v2_gene14137, Tp57577_TGAC_v2_gene9982, Tp57577_TGAC_v2_gene13585, Tp57577_TGAC_v2_gene2311, Tp57577_TGAC_v2_gene15124, Tp57577_TGAC_v2_gene17173, Tp57577_TGAC_v2_gene31466, Tp57577_TGAC_v2_gene26342, Tp57577_TGAC_v2_gene19506, Tp57577_TGAC_v2_gene9730, Tp57577_TGAC_v2_gene6194, Tp57577_TGAC_v2_gene11248, Tp57577_TGAC_v2_gene27467, Tp57577_TGAC_v2_gene24059, Tp57577_TGAC_v2_gene38750,
Tp57577_TGAC_v2_gene5900, Tp57577_TGAC_v2_gene4304, Tp57577_TGAC_v2_gene3657, Tp57577_TGAC_v2_gene38185, Tp57577_TGAC_v2_gene29338, Tp57577_TGAC_v2_gene8761, Tp57577_TGAC_v2_gene19923, Tp57577_TGAC_v2_gene25962, Tp57577_TGAC_v2_gene21404, Tp57577_TGAC_v2_gene5460, Tp57577_TGAC_v2_gene11942, Tp57577_TGAC_v2_gene9591, Tp57577_TGAC_v2_gene30830, Tp57577_TGAC_v2_gene1399, Tp57577_TGAC_v2_gene37529, Tp57577_TGAC_v2_gene1778, Tp57577_TGAC_v2_gene2343, Tp57577_TGAC_v2_gene12615, Tp57577_TGAC_v2_gene21879, Tp57577_TGAC_v2_gene19238, Tp57577_TGAC_v2_gene21390, Tp57577_TGAC_v2_gene24154, Tp57577_TGAC_v2_gene32748, Tp57577_TGAC_v2_gene31281, Tp57577_TGAC_v2_gene13167,
Tp57577_TGAC_v2_gene4425, Tp57577_TGAC_v2_gene39572, Tp57577_TGAC_v2_gene18695, Tp57577_TGAC_v2_gene5396, Tp57577_TGAC_v2_gene38338, Tp57577_TGAC_v2_gene11202, Tp57577_TGAC_v2_gene23918, Tp57577_TGAC_v2_gene2330, Tp57577_TGAC_v2_gene26027, Tp57577_TGAC_v2_gene15580, Tp57577_TGAC_v2_gene30723, Tp57577_TGAC_v2_gene8875, Tp57577_TGAC_v2_gene38896, Tp57577_TGAC_v2_gene9364, Tp57577_TGAC_v2_gene36628, Tp57577_TGAC_v2_gene20619, Tp57577_TGAC_v2_gene23684, Tp57577_TGAC_v2_gene16617, Tp57577_TGAC_v2_gene1551, Tp57577_TGAC_v2_gene33756, Tp57577_TGAC_v2_gene12110, Tp57577_TGAC_v2_gene15065, Tp57577_TGAC_v2_gene24657, Tp57577_TGAC_v2_gene26477, Tp57577_TGAC_v2_gene1516,
Tp57577_TGAC_v2_gene24161, Tp57577_TGAC_v2_gene21002, Tp57577_TGAC_v2_gene31594, Tp57577_TGAC_v2_gene30700, Tp57577_TGAC_v2_gene5246, Tp57577_TGAC_v2_gene23806, Tp57577_TGAC_v2_gene2629, Tp57577_TGAC_v2_gene20668, Tp57577_TGAC_v2_gene21032, Tp57577_TGAC_v2_gene39186, Tp57577_TGAC_v2_gene6913, Tp57577_TGAC_v2_gene10489, Tp57577_TGAC_v2_gene39678, Tp57577_TGAC_v2_gene14749, Tp57577_TGAC_v2_gene4084, Tp57577_TGAC_v2_gene37680, Tp57577_TGAC_v2_gene12172, Tp57577_TGAC_v2_gene32179, Tp57577_TGAC_v2_gene38897, Tp57577_TGAC_v2_gene21957, Tp57577_TGAC_v2_gene18380, Tp57577_TGAC_v2_gene21109, Tp57577_TGAC_v2_gene5380, Tp57577_TGAC_v2_gene2282, Tp57577_TGAC_v2_gene30006,
Tp57577_TGAC_v2_gene9713, Tp57577_TGAC_v2_gene16261, Tp57577_TGAC_v2_gene39181, Tp57577_TGAC_v2_gene26924, Tp57577_TGAC_v2_gene22373, Tp57577_TGAC_v2_gene37408, Tp57577_TGAC_v2_gene1316, Tp57577_TGAC_v2_gene29259, Tp57577_TGAC_v2_gene17186, Tp57577_TGAC_v2_gene24310, Tp57577_TGAC_v2_gene26675, Tp57577_TGAC_v2_gene14471, Tp57577_TGAC_v2_gene1922, Tp57577_TGAC_v2_gene4500, Tp57577_TGAC_v2_gene32772, Tp57577_TGAC_v2_gene12349, Tp57577_TGAC_v2_gene8011, Tp57577_TGAC_v2_gene21327, Tp57577_TGAC_v2_gene21439, Tp57577_TGAC_v2_gene29648, Tp57577_TGAC_v2_gene30384, Tp57577_TGAC_v2_gene38793, Tp57577_TGAC_v2_gene20140, Tp57577_TGAC_v2_gene28194, Tp57577_TGAC_v2_gene31540,
Tp57577_TGAC_v2_gene21110, Tp57577_TGAC_v2_gene12458, Tp57577_TGAC_v2_gene24064, Tp57577_TGAC_v2_gene31798, Tp57577_TGAC_v2_gene38500, Tp57577_TGAC_v2_gene27335, Tp57577_TGAC_v2_gene31759, Tp57577_TGAC_v2_gene9704, Tp57577_TGAC_v2_gene5275, Tp57577_TGAC_v2_gene16533, Tp57577_TGAC_v2_gene5931, Tp57577_TGAC_v2_gene17194, Tp57577_TGAC_v2_gene30487, Tp57577_TGAC_v2_gene34068, Tp57577_TGAC_v2_gene11873, Tp57577_TGAC_v2_gene25143, Tp57577_TGAC_v2_gene4684, Tp57577_TGAC_v2_gene27067, Tp57577_TGAC_v2_gene37972, Tp57577_TGAC_v2_gene1779, Tp57577_TGAC_v2_gene1556, Tp57577_TGAC_v2_gene14822, Tp57577_TGAC_v2_gene22580, Tp57577_TGAC_v2_gene21283, Tp57577_TGAC_v2_gene12840,
Tp57577_TGAC_v2_gene19407, Tp57577_TGAC_v2_gene2967, Tp57577_TGAC_v2_gene23239, Tp57577_TGAC_v2_gene13460, Tp57577_TGAC_v2_gene17258, Tp57577_TGAC_v2_gene37200, Tp57577_TGAC_v2_gene21849, Tp57577_TGAC_v2_gene24132, Tp57577_TGAC_v2_gene1901, Tp57577_TGAC_v2_gene20071, Tp57577_TGAC_v2_gene34854, Tp57577_TGAC_v2_gene9760, Tp57577_TGAC_v2_gene37936, Tp57577_TGAC_v2_gene23669, Tp57577_TGAC_v2_gene37293, Tp57577_TGAC_v2_gene11731, Tp57577_TGAC_v2_gene12740, Tp57577_TGAC_v2_gene19903, Tp57577_TGAC_v2_gene4860, Tp57577_TGAC_v2_gene37740, Tp57577_TGAC_v2_gene16262, Tp57577_TGAC_v2_gene27935, Tp57577_TGAC_v2_gene34039, Tp57577_TGAC_v2_gene6364, Tp57577_TGAC_v2_gene1237,
Tp57577_TGAC_v2_gene10225, Tp57577_TGAC_v2_gene37994, Tp57577_TGAC_v2_gene37618, Tp57577_TGAC_v2_gene33853, Tp57577_TGAC_v2_gene26203, Tp57577_TGAC_v2_gene24197, Tp57577_TGAC_v2_gene1651, Tp57577_TGAC_v2_gene24361, Tp57577_TGAC_v2_gene25441, Tp57577_TGAC_v2_gene3772, Tp57577_TGAC_v2_gene2144, Tp57577_TGAC_v2_gene5385, Tp57577_TGAC_v2_gene1603, Tp57577_TGAC_v2_gene38103, Tp57577_TGAC_v2_gene31613, Tp57577_TGAC_v2_gene12403, Tp57577_TGAC_v2_gene34252, Tp57577_TGAC_v2_gene37517, Tp57577_TGAC_v2_gene16686, Tp57577_TGAC_v2_gene10675, Tp57577_TGAC_v2_gene36954, Tp57577_TGAC_v2_gene10156, Tp57577_TGAC_v2_gene7559, Tp57577_TGAC_v2_gene7990, Tp57577_TGAC_v2_gene14582,
Tp57577_TGAC_v2_gene6918, Tp57577_TGAC_v2_gene11839, Tp57577_TGAC_v2_gene23919, Tp57577_TGAC_v2_gene29079, Tp57577_TGAC_v2_gene4668, Tp57577_TGAC_v2_gene23285, Tp57577_TGAC_v2_gene6995, Tp57577_TGAC_v2_gene35202, Tp57577_TGAC_v2_gene13131, Tp57577_TGAC_v2_gene17677, Tp57577_TGAC_v2_gene18862, Tp57577_TGAC_v2_gene9096, Tp57577_TGAC_v2_gene32805, Tp57577_TGAC_v2_gene31318, Tp57577_TGAC_v2_gene8038, Tp57577_TGAC_v2_gene11676, Tp57577_TGAC_v2_gene21136, Tp57577_TGAC_v2_gene24770, Tp57577_TGAC_v2_gene29324, Tp57577_TGAC_v2_gene1394, Tp57577_TGAC_v2_gene12466, Tp57577_TGAC_v2_gene11582, Tp57577_TGAC_v2_gene37332, Tp57577_TGAC_v2_gene15523, Tp57577_TGAC_v2_gene6585,
Tp57577_TGAC_v2_gene2060, Tp57577_TGAC_v2_gene2952, Tp57577_TGAC_v2_gene5927, Tp57577_TGAC_v2_gene33224, Tp57577_TGAC_v2_gene11684, Tp57577_TGAC_v2_gene8996, Tp57577_TGAC_v2_gene4190, Tp57577_TGAC_v2_gene18551, Tp57577_TGAC_v2_gene30602, Tp57577_TGAC_v2_gene12537, Tp57577_TGAC_v2_gene17431, Tp57577_TGAC_v2_gene6430, Tp57577_TGAC_v2_gene33943, Tp57577_TGAC_v2_gene6754, Tp57577_TGAC_v2_gene28571, Tp57577_TGAC_v2_gene17378, Tp57577_TGAC_v2_gene22785, Tp57577_TGAC_v2_gene33678, Tp57577_TGAC_v2_gene25751, Tp57577_TGAC_v2_gene26647, Tp57577_TGAC_v2_gene23491, Tp57577_TGAC_v2_gene37329, Tp57577_TGAC_v2_gene18472, Tp57577_TGAC_v2_gene17204, Tp57577_TGAC_v2_gene11709,
Tp57577_TGAC_v2_gene34641, Tp57577_TGAC_v2_gene34132, Tp57577_TGAC_v2_gene19164, Tp57577_TGAC_v2_gene6133, Tp57577_TGAC_v2_gene28930, Tp57577_TGAC_v2_gene32110, Tp57577_TGAC_v2_gene10044, Tp57577_TGAC_v2_gene1174, Tp57577_TGAC_v2_gene27902, Tp57577_TGAC_v2_gene8725, Tp57577_TGAC_v2_gene13345, Tp57577_TGAC_v2_gene10521, Tp57577_TGAC_v2_gene23437, Tp57577_TGAC_v2_gene9903, Tp57577_TGAC_v2_gene16631, Tp57577_TGAC_v2_gene5715, Tp57577_TGAC_v2_gene14228, Tp57577_TGAC_v2_gene24368, Tp57577_TGAC_v2_gene39485, Tp57577_TGAC_v2_gene6149, Tp57577_TGAC_v2_gene12921, Tp57577_TGAC_v2_gene37807, Tp57577_TGAC_v2_gene16137, Tp57577_TGAC_v2_gene6145, Tp57577_TGAC_v2_gene8760,
Tp57577_TGAC_v2_gene26295, Tp57577_TGAC_v2_gene22000, Tp57577_TGAC_v2_gene16259, Tp57577_TGAC_v2_gene11284, Tp57577_TGAC_v2_gene35549, Tp57577_TGAC_v2_gene13562, Tp57577_TGAC_v2_gene13630, Tp57577_TGAC_v2_gene26081, Tp57577_TGAC_v2_gene9705, Tp57577_TGAC_v2_gene33245, Tp57577_TGAC_v2_gene14488, Tp57577_TGAC_v2_gene30608, Tp57577_TGAC_v2_gene23188, Tp57577_TGAC_v2_gene38895, Tp57577_TGAC_v2_gene30946, Tp57577_TGAC_v2_gene18251, Tp57577_TGAC_v2_gene36969, Tp57577_TGAC_v2_gene23306, Tp57577_TGAC_v2_gene9717, Tp57577_TGAC_v2_gene37883, Tp57577_TGAC_v2_gene5424, Tp57577_TGAC_v2_gene22340, Tp57577_TGAC_v2_gene38771, Tp57577_TGAC_v2_gene1616, Tp57577_TGAC_v2_gene28421,
Tp57577_TGAC_v2_gene13677, Tp57577_TGAC_v2_gene18326, Tp57577_TGAC_v2_gene19884, Tp57577_TGAC_v2_gene32757, Tp57577_TGAC_v2_gene31707, Tp57577_TGAC_v2_gene3300, Tp57577_TGAC_v2_gene6857, Tp57577_TGAC_v2_gene27304, Tp57577_TGAC_v2_gene6515, Tp57577_TGAC_v2_gene9652, Tp57577_TGAC_v2_gene10081, Tp57577_TGAC_v2_gene29643, Tp57577_TGAC_v2_gene28488, Tp57577_TGAC_v2_gene20765, Tp57577_TGAC_v2_gene37791, Tp57577_TGAC_v2_gene37934, Tp57577_TGAC_v2_gene34075, Tp57577_TGAC_v2_gene11806, Tp57577_TGAC_v2_gene8621, Tp57577_TGAC_v2_gene31058, Tp57577_TGAC_v2_gene17424, Tp57577_TGAC_v2_gene31296, Tp57577_TGAC_v2_gene13730, Tp57577_TGAC_v2_gene9267, Tp57577_TGAC_v2_gene1523,
Tp57577_TGAC_v2_gene2963, Tp57577_TGAC_v2_gene19984, Tp57577_TGAC_v2_gene39239, Tp57577_TGAC_v2_gene32505, Tp57577_TGAC_v2_gene8322, Tp57577_TGAC_v2_gene4797, Tp57577_TGAC_v2_gene37772, Tp57577_TGAC_v2_gene5955, Tp57577_TGAC_v2_gene1481, Tp57577_TGAC_v2_gene17237, Tp57577_TGAC_v2_gene5760, Tp57577_TGAC_v2_gene37849, Tp57577_TGAC_v2_gene36722, Tp57577_TGAC_v2_gene11493, Tp57577_TGAC_v2_gene5261, Tp57577_TGAC_v2_gene19660, Tp57577_TGAC_v2_gene15086, Tp57577_TGAC_v2_gene36790, Tp57577_TGAC_v2_gene34563, Tp57577_TGAC_v2_gene21175, Tp57577_TGAC_v2_gene23748, Tp57577_TGAC_v2_gene31253, Tp57577_TGAC_v2_gene12490, Tp57577_TGAC_v2_gene28802, Tp57577_TGAC_v2_gene9226,
Tp57577_TGAC_v2_gene25545, Tp57577_TGAC_v2_gene26455, Tp57577_TGAC_v2_gene12757, Tp57577_TGAC_v2_gene17331, Tp57577_TGAC_v2_gene26239, Tp57577_TGAC_v2_gene14985, Tp57577_TGAC_v2_gene24948, Tp57577_TGAC_v2_gene26568, Tp57577_TGAC_v2_gene24723, Tp57577_TGAC_v2_gene12907, Tp57577_TGAC_v2_gene24075, Tp57577_TGAC_v2_gene25149, Tp57577_TGAC_v2_gene5950, Tp57577_TGAC_v2_gene16709, Tp57577_TGAC_v2_gene4449, Tp57577_TGAC_v2_gene34093, Tp57577_TGAC_v2_gene25548, Tp57577_TGAC_v2_gene13102, Tp57577_TGAC_v2_gene23670, Tp57577_TGAC_v2_gene39752, Tp57577_TGAC_v2_gene37882, Tp57577_TGAC_v2_gene22851, Tp57577_TGAC_v2_gene23555, Tp57577_TGAC_v2_gene25338, Tp57577_TGAC_v2_gene14026,
Tp57577_TGAC_v2_gene11920, Tp57577_TGAC_v2_gene11747, Tp57577_TGAC_v2_gene20493, Tp57577_TGAC_v2_gene34567, Tp57577_TGAC_v2_gene12036, Tp57577_TGAC_v2_gene1327, Tp57577_TGAC_v2_gene5992, Tp57577_TGAC_v2_gene12587, Tp57577_TGAC_v2_gene8662, Tp57577_TGAC_v2_gene11562, Tp57577_TGAC_v2_gene26661, Tp57577_TGAC_v2_gene10706, Tp57577_TGAC_v2_gene36048, Tp57577_TGAC_v2_gene11253, Tp57577_TGAC_v2_gene17166, Tp57577_TGAC_v2_gene6308, Tp57577_TGAC_v2_gene4717, Tp57577_TGAC_v2_gene23426, Tp57577_TGAC_v2_gene33386, Tp57577_TGAC_v2_gene1544, Tp57577_TGAC_v2_gene31531, Tp57577_TGAC_v2_gene33165, Tp57577_TGAC_v2_gene23322, Tp57577_TGAC_v2_gene20067, Tp57577_TGAC_v2_gene33863,
Tp57577_TGAC_v2_gene32767, Tp57577_TGAC_v2_gene35831, Tp57577_TGAC_v2_gene6735, Tp57577_TGAC_v2_gene7664, Tp57577_TGAC_v2_gene3314, Tp57577_TGAC_v2_gene34995, Tp57577_TGAC_v2_gene32286, Tp57577_TGAC_v2_gene32830, Tp57577_TGAC_v2_gene32136, Tp57577_TGAC_v2_gene3518, Tp57577_TGAC_v2_gene15336, Tp57577_TGAC_v2_gene30821, Tp57577_TGAC_v2_gene28209, Tp57577_TGAC_v2_gene34714, Tp57577_TGAC_v2_gene4143, Tp57577_TGAC_v2_gene17451, Tp57577_TGAC_v2_gene7924, Tp57577_TGAC_v2_gene26752, Tp57577_TGAC_v2_gene26953, Tp57577_TGAC_v2_gene16693, Tp57577_TGAC_v2_gene1629, Tp57577_TGAC_v2_gene21611, Tp57577_TGAC_v2_gene9754, Tp57577_TGAC_v2_gene2812, Tp57577_TGAC_v2_gene11573,
Tp57577_TGAC_v2_gene16750, Tp57577_TGAC_v2_gene24302, Tp57577_TGAC_v2_gene24072, Tp57577_TGAC_v2_gene22250, Tp57577_TGAC_v2_gene3057, Tp57577_TGAC_v2_gene1856, Tp57577_TGAC_v2_gene38373, Tp57577_TGAC_v2_gene37744, Tp57577_TGAC_v2_gene19592, Tp57577_TGAC_v2_gene5080, Tp57577_TGAC_v2_gene35622, Tp57577_TGAC_v2_gene16124, Tp57577_TGAC_v2_gene12542, Tp57577_TGAC_v2_gene24671, Tp57577_TGAC_v2_gene24216, Tp57577_TGAC_v2_gene8483, Tp57577_TGAC_v2_gene17008, Tp57577_TGAC_v2_gene11726, Tp57577_TGAC_v2_gene19698, Tp57577_TGAC_v2_gene33425, Tp57577_TGAC_v2_gene24061, Tp57577_TGAC_v2_gene1286, Tp57577_TGAC_v2_gene16692, Tp57577_TGAC_v2_gene38743, Tp57577_TGAC_v2_gene14363,
Tp57577_TGAC_v2_gene2070, Tp57577_TGAC_v2_gene33406, Tp57577_TGAC_v2_gene32099, Tp57577_TGAC_v2_gene16033, Tp57577_TGAC_v2_gene36666, Tp57577_TGAC_v2_gene23201, Tp57577_TGAC_v2_gene13308, Tp57577_TGAC_v2_gene13168, Tp57577_TGAC_v2_gene21384, Tp57577_TGAC_v2_gene18175, Tp57577_TGAC_v2_gene26116, Tp57577_TGAC_v2_gene17595, Tp57577_TGAC_v2_gene10452, Tp57577_TGAC_v2_gene21643, Tp57577_TGAC_v2_gene2475, Tp57577_TGAC_v2_gene6532, Tp57577_TGAC_v2_gene38143, Tp57577_TGAC_v2_gene16839, Tp57577_TGAC_v2_gene18172, Tp57577_TGAC_v2_gene18055, Tp57577_TGAC_v2_gene416, Tp57577_TGAC_v2_gene6231, Tp57577_TGAC_v2_gene28233, Tp57577_TGAC_v2_gene33950, Tp57577_TGAC_v2_gene29335,
Tp57577_TGAC_v2_gene24294, Tp57577_TGAC_v2_gene18229, Tp57577_TGAC_v2_gene10072, Tp57577_TGAC_v2_gene4071, Tp57577_TGAC_v2_gene4212, Tp57577_TGAC_v2_gene18053, Tp57577_TGAC_v2_gene6328, Tp57577_TGAC_v2_gene12378, Tp57577_TGAC_v2_gene1676, Tp57577_TGAC_v2_gene9532, Tp57577_TGAC_v2_gene14428, Tp57577_TGAC_v2_gene24214, Tp57577_TGAC_v2_gene5013, Tp57577_TGAC_v2_gene30815, Tp57577_TGAC_v2_gene15629, Tp57577_TGAC_v2_gene34088, Tp57577_TGAC_v2_gene31867, Tp57577_TGAC_v2_gene22558, Tp57577_TGAC_v2_gene1727, Tp57577_TGAC_v2_gene5885, Tp57577_TGAC_v2_gene13698, Tp57577_TGAC_v2_gene22884, Tp57577_TGAC_v2_gene36675, Tp57577_TGAC_v2_gene37788, Tp57577_TGAC_v2_gene21536,
Tp57577_TGAC_v2_gene5074, Tp57577_TGAC_v2_gene29917, Tp57577_TGAC_v2_gene19546, Tp57577_TGAC_v2_gene1387, Tp57577_TGAC_v2_gene16451, Tp57577_TGAC_v2_gene13871, Tp57577_TGAC_v2_gene14507, Tp57577_TGAC_v2_gene25967, Tp57577_TGAC_v2_gene31013, Tp57577_TGAC_v2_gene1531, Tp57577_TGAC_v2_gene1583, Tp57577_TGAC_v2_gene22662, Tp57577_TGAC_v2_gene38118, Tp57577_TGAC_v2_gene27331, Tp57577_TGAC_v2_gene15604, Tp57577_TGAC_v2_gene1848, Tp57577_TGAC_v2_gene574, Tp57577_TGAC_v2_gene17396, Tp57577_TGAC_v2_gene11249, Tp57577_TGAC_v2_gene30585, Tp57577_TGAC_v2_gene12592, Tp57577_TGAC_v2_gene8092, Tp57577_TGAC_v2_gene37422, Tp57577_TGAC_v2_gene18015, Tp57577_TGAC_v2_gene38084,
Tp57577_TGAC_v2_gene28850, Tp57577_TGAC_v2_gene28995, Tp57577_TGAC_v2_gene18119, Tp57577_TGAC_v2_gene9213, Tp57577_TGAC_v2_gene1325, Tp57577_TGAC_v2_gene17054, Tp57577_TGAC_v2_gene8527, Tp57577_TGAC_v2_gene35208, Tp57577_TGAC_v2_gene3887, Tp57577_TGAC_v2_gene26945, Tp57577_TGAC_v2_gene33136, Tp57577_TGAC_v2_gene23731, Tp57577_TGAC_v2_gene31589, Tp57577_TGAC_v2_gene37453, Tp57577_TGAC_v2_gene37769, Tp57577_TGAC_v2_gene3419, Tp57577_TGAC_v2_gene21565, Tp57577_TGAC_v2_gene8060, Tp57577_TGAC_v2_gene28547, Tp57577_TGAC_v2_gene24630, Tp57577_TGAC_v2_gene17261, Tp57577_TGAC_v2_gene37833, Tp57577_TGAC_v2_gene36731, Tp57577_TGAC_v2_gene23508, Tp57577_TGAC_v2_gene26276,
Tp57577_TGAC_v2_gene26890, Tp57577_TGAC_v2_gene25097, Tp57577_TGAC_v2_gene25133, Tp57577_TGAC_v2_gene29768, Tp57577_TGAC_v2_gene37944, Tp57577_TGAC_v2_gene14639, Tp57577_TGAC_v2_gene5800, Tp57577_TGAC_v2_gene8747, Tp57577_TGAC_v2_gene21599, Tp57577_TGAC_v2_gene28401, Tp57577_TGAC_v2_gene32694, Tp57577_TGAC_v2_gene6015, Tp57577_TGAC_v2_gene4488, Tp57577_TGAC_v2_gene5214, Tp57577_TGAC_v2_gene20421, Tp57577_TGAC_v2_gene3347, Tp57577_TGAC_v2_gene35719, Tp57577_TGAC_v2_gene7815, Tp57577_TGAC_v2_gene25229, Tp57577_TGAC_v2_gene3103, Tp57577_TGAC_v2_gene14875, Tp57577_TGAC_v2_gene37623, Tp57577_TGAC_v2_gene5423, Tp57577_TGAC_v2_gene25694, Tp57577_TGAC_v2_gene7662,
Tp57577_TGAC_v2_gene32523, Tp57577_TGAC_v2_gene21619, Tp57577_TGAC_v2_gene38418, Tp57577_TGAC_v2_gene32298, Tp57577_TGAC_v2_gene30560, Tp57577_TGAC_v2_gene1418, Tp57577_TGAC_v2_gene5297, Tp57577_TGAC_v2_gene2207, Tp57577_TGAC_v2_gene17495, Tp57577_TGAC_v2_gene38243, Tp57577_TGAC_v2_gene1650, Tp57577_TGAC_v2_gene13400, Tp57577_TGAC_v2_gene13811, Tp57577_TGAC_v2_gene33675, Tp57577_TGAC_v2_gene9032, Tp57577_TGAC_v2_gene28279, Tp57577_TGAC_v2_gene39105, Tp57577_TGAC_v2_gene25073, Tp57577_TGAC_v2_gene20291, Tp57577_TGAC_v2_gene27401, Tp57577_TGAC_v2_gene29021, Tp57577_TGAC_v2_gene2713, Tp57577_TGAC_v2_gene25771, Tp57577_TGAC_v2_gene1065, Tp57577_TGAC_v2_gene6034,
Tp57577_TGAC_v2_gene28276

Regulon: Tp57577_TGAC_v2_gene1421 targets
